# Integrated stress response (ISR) signaling pathway - Methylobacterium currus
KEGG pathway mee04156
Organism: Methylobacterium currus (Prokaryotes > Bacteria > Alphaproteobacteria > Methylobacterium)
The steps and any description are KEGG's general ones. This genome's genes are matched to them by orthology.
Class: Cellular Processes > Cell growth and death

## Genes
  DA075_27165: molecular chaperone HtpG [K04079]
  DA075_00090: tRNA-Met [K14230]
  DA075_02270: tRNA-Met [K14230]
  DA075_08185: tRNA-Met [K14230]
  DA075_15910: tRNA-Met [K14230]
  DA075_19525: tRNA-Met [K14230]
  DA075_21770: tRNA-Met [K14230]
  DA075_22395: tRNA-Met [K14230]
  DA075_29200: tRNA-Met [K14230]
  DA075_30745: tRNA-Met [K14230]
  DA075_26455: molecular chaperone DnaK [K04043]
  groL (DA075_23155): chaperonin GroEL [K04077; EC 5.6.1.7]
  DA075_06470: gamma-glutamylcyclotransferase [K07232; EC 4.3.2.7]
  DA075_11055: gamma-glutamylcyclotransferase [K07232; EC 4.3.2.7]
